ROS detoxification in Shigella flexneri 5a str M90T
Subsystem of AGORA2 Shigella flexneri 5a str M90T, a genome-scale metabolic model of Shigella flexneri 5a str M90T, version 2.01. It holds 3 reactions and 6 genes.

reaction | equation | compartment | EC | gene rule | PMID
SPODM: Superoxide Dismutase | 2 H+ + 2 superoxide → Hydrogen peroxide + O2 | cytosol | 1.15.1.1 | Shigella_flexneri_5a_str_M90T__.RAST.CDS.4460 or Shigella_flexneri_5a_str_M90T__.RAST.CDS.1634 or Shigella_flexneri_5a_str_M90T__.RAST.CDS.1647 | -
THIORDXi: hydrogen peroxide reductase (thioredoxin) | Hydrogen peroxide + Reduced thioredoxin → 2 H2O + Oxidized thioredoxin | cytosol | 1.11.1.7 | Shigella_flexneri_5a_str_M90T__.RAST.CDS.4322 | -
r0010: Hydrogen-Peroxide:Hydrogen-Peroxide Oxidoreductase Ec:1.11.1.6 | 2 Hydrogen peroxide → 2 H2O + O2 | cytosol | 1.11.1.6 | Shigella_flexneri_5a_str_M90T__.RAST.CDS.1852 or Shigella_flexneri_5a_str_M90T__.RAST.CDS.4012 | -